L-histidine biosynthesis in Pandoraea oxalativorans

Class: Amino-acid biosynthesis. Proteins placed by automatic annotation (unreviewed entries).

Sub-pathway: L-histidine from 5-phospho-alpha-D-ribose 1-diphosphate
Step 1 of 9: ATP phosphoribosyltransferase (EC 2.4.2.17). Genes: hisG (MB84_02530, A0A0E3Y8K9)
  1-(5-phospho-beta-D-ribosyl)-ATP + diphosphate = 5-phospho-alpha-D-ribose 1-diphosphate + ATP [RHEA:18473]
Step 2 of 9: phosphoribosyl-ATP diphosphatase (EC 3.6.1.31). Genes: hisE (MB84_02480, A0A0E3YGG2)
  1-(5-phospho-beta-D-ribosyl)-ATP + H2O = 1-(5-phospho-beta-D-ribosyl)-5'-AMP + diphosphate + H(+) [RHEA:22828]
Step 3 of 9: phosphoribosyl-AMP cyclohydrolase (EC 3.5.4.19); phosphoribosyl-ATP diphosphatase (EC 3.6.1.31). Genes: hisI (MB84_02485, A0A0E3U5D9)
  1-(5-phospho-beta-D-ribosyl)-5'-AMP + H2O = 1-(5-phospho-beta-D-ribosyl)-5-[(5-phospho-beta-D-ribosylamino)methylideneamino]imidazole-4-carboxamide [RHEA:20049]
  1-(5-phospho-beta-D-ribosyl)-ATP + H2O = 1-(5-phospho-beta-D-ribosyl)-5'-AMP + diphosphate + H(+) [RHEA:22828]
Step 4 of 9: 1-(5-phosphoribosyl)-5-[(5-phosphoribosylamino)methylideneamino]imidazole-4-carboxamide isomerase (EC 5.3.1.16). Genes: hisA (MB84_02495, A0A0E3Y8K4)
  1-(5-phospho-beta-D-ribosyl)-5-[(5-phospho-beta-D-ribosylamino)methylideneamino]imidazole-4-carboxamide = 5-[(5-phospho-1-deoxy-D-ribulos-1-ylimino)methylamino]-1-(5-phospho-beta-D-ribosyl)imidazole-4-carboxamide [RHEA:15469]
Step 5 of 9: imidazole glycerol-phosphate synthase (EC 4.3.2.10). Genes: hisF (MB84_02490, A0A0E3U4T2)
  5-[(5-phospho-1-deoxy-D-ribulos-1-ylimino)methylamino]-1-(5-phospho-beta-D-ribosyl)imidazole-4-carboxamide + L-glutamine = D-erythro-1-(imidazol-4-yl)glycerol 3-phosphate + 5-amino-1-(5-phospho-beta-D-ribosyl)imidazole-4-carboxamide + L-glutamate + H(+) [RHEA:24793]
Step 5 of 9: imidazole glycerol-phosphate synthase (EC 4.3.2.10); glutaminase (EC 3.5.1.2). Genes: hisH (MB84_02500, A0A0E3YAA7)
  5-[(5-phospho-1-deoxy-D-ribulos-1-ylimino)methylamino]-1-(5-phospho-beta-D-ribosyl)imidazole-4-carboxamide + L-glutamine = D-erythro-1-(imidazol-4-yl)glycerol 3-phosphate + 5-amino-1-(5-phospho-beta-D-ribosyl)imidazole-4-carboxamide + L-glutamate + H(+) [RHEA:24793]
  L-glutamine + H2O = L-glutamate + NH4(+) [RHEA:15889]
Step 6 of 9: imidazoleglycerol-phosphate dehydratase (EC 4.2.1.19). Genes: hisB (MB84_02510, A0A0E3U5E1)
  D-erythro-1-(imidazol-4-yl)glycerol 3-phosphate = 3-(imidazol-4-yl)-2-oxopropyl phosphate + H2O [RHEA:11040]
Step 7 of 9: histidinol-phosphate transaminase (EC 2.6.1.9). Genes: hisC (MB84_02515, A0A0E3U4T4), hisC (MB84_13835, A0A0E3U6V9)
  L-histidinol phosphate + 2-oxoglutarate = 3-(imidazol-4-yl)-2-oxopropyl phosphate + L-glutamate [RHEA:23744]
Step 8 of 9: histidinol-phosphatase (EC 3.1.3.15). Genes: MB84_12075 (A0A0E3U6I9)
  L-histidinol phosphate + H2O = L-histidinol + phosphate [RHEA:14465]
Step 9 of 9: histidinol dehydrogenase (EC 1.1.1.23). Genes: hisD (MB84_02525, A0A0E3YA04)
  L-histidinol + 2 NAD(+) + H2O = L-histidine + 2 NADH + 3 H(+) [RHEA:20641]

Not placed at a step:
Other members. Genes: hisZ (MB84_14210, A0A0E3YBW7)
